Protein biosynthesis > organelle machinery > plastidial ribosome > large ribosomal subunit proteome > component psRPL24
Setaria viridis, MapMan bin assignment (PLAZA 5.0)

Identifier: 17.7.2.1.22
Parent bin: Protein biosynthesis > organelle machinery > plastidial ribosome > large ribosomal subunit proteome

Genes assigned to this bin (1):
- LOC117854164 (large ribosomal subunit protein uL24c)
